One subsystem of EMBL GEMs Maribacter stanieri DSM 19891, a genome-scale metabolic model of Maribacter stanieri DSM 19891: 5 reactions and 2 genes.
The model file names no subsystems; reactions are grouped by the subsystem or pathway that their identifiers have in BiGG, VMH, KEGG or MetaCyc, so a group may be only a fragment of its pathway.

reaction | equation | compartment | EC | gene rule | PMID
3-hydroxyacyl-CoA dehydratase (3-hydroxyisobutyryl-CoA) (mitochondria) | H2O + 2-Methylprop-2-enoyl-CoA -> (S)-3-Hydroxyisobutyryl-CoA | cytosol | 4.2.1.17 | - | -
2 Methylprop 2 enoyl CoA  2 Methylbut 2 enoyl CoA | H2O + Trans-2-Methylbut-2-enoyl-CoA <-> (S)-3-Hydroxy-2-methylbutyryl-CoA | cytosol | 4.2.1.17 | - | -
3 hydroxyacyl CoA dehydrogenase  2 Methylacetoacetyl CoA | NAD+ + (S)-3-Hydroxy-2-methylbutyryl-CoA <-> H+ + NADH + 2-Methyl-3-acetoacetyl-CoA | cytosol | 1.1.1.35 | BM296_RS12115 | -
2-Methylacetyl-CoA thiolase | CoA + 2-Methyl-3-acetoacetyl-CoA -> Acetyl-CoA + Propanoyl-CoA | cytosol | 2.3.1.9 | BM296_RS12120 | -
2-oxoisovalerate dehydrogenase (acylating; 3-methyl-2-oxopentanoate) | (S)-3-Methyl-2-oxopentanoate + CoA + NAD+ -> CO2 + NADH + 2-Methylbutanoyl-CoA | cytosol | 1.2.1.25 | - | -

Subsystem: Valine, leucine and isoleucine degradation